Organism: Photobacterium sanctipauli. Proteins placed by automatic annotation (unreviewed entries).

Sub-pathway: prephenate from chorismate
Step 1 of 1: chorismate mutase (EC 5.4.99.5); prephenate dehydrogenase (EC 1.3.1.12). Genes: tyrA (C9I98_25825, A0A2T3N8I0)
  chorismate = prephenate [RHEA:13897]
  prephenate + NAD(+) = 3-(4-hydroxyphenyl)pyruvate + CO2 + NADH [RHEA:13869]
Step 1 of 1: chorismate mutase (EC 5.4.99.5); prephenate dehydratase (EC 4.2.1.51). Genes: pheA (C9I98_25790, A0A2T3N8H7)
  chorismate = prephenate [RHEA:13897]
  prephenate + H(+) = 3-phenylpyruvate + CO2 + H2O [RHEA:21648]

Not placed at a step:
Other members. Genes: C9I98_08935 (A0A2T3NVA7)

Pathway: prephenate biosynthesis (metabolic intermediate biosynthesis) in Photobacterium sanctipauli.
